One subsystem of AGORA2 Acidobacterium capsulatum ATCC 51196, a genome-scale metabolic model of Acidobacterium capsulatum ATCC 51196, version 2.01: 49 reactions and 34 genes.

- AMP + ATP <-> 2 ADP in the cytosol. Adenylate Kinase (EC 2.7.4.3), encoded by ACP_RS06840.
- AMP + triphosphate(5-) <-> ADP + Diphosphate in the cytosol. adenylate kinase (Inorganic triphosphate) (EC 2.7.4.3), encoded by ACP_RS06840.
- ATP -> 3,5-cyclic AMP(1-) + Diphosphate in the cytosol. Adenylate Cyclase (EC 4.6.1.1), encoded by (ACP_RS04150 or ACP_RS06165 or ACP_RS16760 or ACP_RS04355 or ACP_RS14200 or ACP_RS03495 or ACP_RS07650) or (ACP_RS03495 or ACP_RS07650 or ACP_RS06165 or ACP_RS04150 or ACP_RS16760 or ACP_RS04355 or ACP_RS14200).
- ADPribose + H2O -> AMP + 2 H+ + alpha-D-Ribose 5-phosphate in the cytosol. ADPribose Diphosphatase (EC 3.6.1.13), encoded by ACP_RS13215 or ACP_RS07790.
- L-aspartate + GTP + IMP -> N6-(1,2-Dicarboxyethyl)-AMP + GDP + 2 H+ + phosphate in the cytosol. Adenylosuccinate Synthase (EC 6.3.4.4), encoded by ACP_RS10760.
- H2O + adenosine 3,5-bismonophosphate(4-) -> AMP + phosphate in the cytosol. 3, 5-Bisphosphate Nucleotidase (EC 3.1.3.7, 3.1.3.97), no gene assigned.
- ATP + Cytidine -> ADP + CMP + H+ in the cytosol. ATPcytidine 5-Phosphotransferase (EC 2.7.1.213, 2.7.1.48), encoded by ACP_RS08275.
- Cytidine + GTP -> CMP + GDP + H+ in the cytosol. cytidine kinase (GTP) (EC 2.7.1.213, 2.7.1.48), encoded by ACP_RS08275.
- ATP + CMP <-> ADP + CDP in the cytosol. Cytidylate Kinase (CMP) (EC 2.7.4.14, 2.7.4.25), encoded by ACP_RS09030 or ACP_RS10805.
- ATP + CDP <-> ADP + CTP in the cytosol. Nucleoside-Diphosphate Kinase (ATP:CDP) (EC 2.7.4.6), encoded by ACP_RS12455.
- CTP + H2O + H+ -> Ammonium + UTP in the cytosol. dCTP deaminase (EC 3.5.4.13), encoded by ACP_RS15930.
- ATP + Ammonium + UTP -> ADP + CTP + 2 H+ + phosphate in the cytosol. CTP Synthase (NH3) (EC 6.3.4.2), encoded by ACP_RS11665.
- Cytidine + UTP -> CMP + H+ + UDP in the cytosol. UTPcytidine 5-phosphotransferase (EC 2.7.1.48), encoded by ACP_RS08275.
- ATP + UDP <-> ADP + UTP in the cytosol. Nucleoside-Diphosphate Kinase (ATP:UDP) (EC 2.7.4.6), encoded by ACP_RS12455.
- CDP + Reduced thioredoxin -> dCDP + H2O + Oxidized thioredoxin in the cytosol. Ribonucleoside-Diphosphate Reductase (CDP) (EC 1.17.4.1), encoded by ACP_RS10065 or ACP_RS10070.
- ATP + dCMP <-> ADP + dCDP in the cytosol. Cytidylate Kinase (dCMP) (EC 2.7.4.13, 2.7.4.14, 2.7.4.25), encoded by ACP_RS09030 or ACP_RS10805.
- ATP + dCDP <-> ADP + dCTP in the cytosol. Nucleoside-Diphosphate Kinase (ATP:dCDP) (EC 2.7.4.6), encoded by ACP_RS12455.
- dCTP + H2O + H+ -> dUTP + Ammonium in the cytosol. dCTP deaminase (EC 3.5.4.13), encoded by ACP_RS15930.
- ATP + dUDP <-> ADP + dUTP in the cytosol. Nucleoside-Diphosphate Kinase (ATP:dUDP) (EC 2.7.4.6), encoded by ACP_RS12455.
- 2-deoxyadenosine + H2O + H+ -> Deoxyinosine + Ammonium in the cytosol. Deoxyadenosine Deaminase (EC 3.5.4.4), encoded by ACP_RS09410 or ACP_RS09650.
- ATP + 2-deoxyadenosine -> ADP + dAMP(2-) + H+ in the cytosol. Deoxyadenosine Kinase (EC 2.7.1.145, 2.7.1.74, 2.7.1.76), encoded by ACP_RS10720 and ACP_RS10720.
- ATP + dAMP(2-) <-> ADP + dADP in the cytosol. ATP:AMP Phosphotransferase Ec:2.7.4.11, encoded by ACP_RS06840.
- dATP + GMP <-> dADP + GDP in the cytosol. guanylate kinase (GMPdATP) (EC 2.7.4.8), encoded by ACP_RS02970.
- ATP + dADP <-> ADP + dATP in the cytosol. Nucleoside-Diphosphate Kinase (ATP:dADP) (EC 2.7.4.6), encoded by ACP_RS12455.
- ATP + dTMP -> ADP + dTDP in the cytosol. DTMP Kinase (EC 2.7.4.12, 2.7.4.13, 2.7.4.9), encoded by ACP_RS14225.
- ATP + dTDP <-> ADP + dTTP in the cytosol. Nucleoside-Diphosphate Kinase (ATP:dTDP) (EC 2.7.4.6), encoded by ACP_RS12455.
- Deoxyuridine + phosphate <-> 2-Deoxy-D-ribose 1-phosphate + uracil in the cytosol. Deoxyuridine Phosphorylase (EC 2.4.2.1, 2.4.2.2, 2.4.2.3, 2.4.2.4), encoded by ACP_RS08270 or ACP_RS08255.
- Guanosine + H2O -> Guanine + D-ribose in the cytosol. Guanosine ribohydrolase (EC 3.2.2.1), encoded by ACP_RS12635.
- H2O + IMP + NAD+ -> H+ + NADH + Xanthosine 5-phosphate in the cytosol. IMP Dehydrogenase (EC 1.1.1.205), encoded by ACP_RS15835.
- ATP + L-glutamine + H2O + Xanthosine 5-phosphate -> AMP + L-glutamate + GMP + 2 H+ + Diphosphate in the cytosol. GMP Synthase (EC 6.3.5.2), encoded by ACP_RS05325.
- ATP + GMP <-> ADP + GDP in the cytosol. Guanylate Kinase (GMP:ATP) (EC 2.7.4.8), encoded by ACP_RS02970.
- H2O + Inosine -> Hypoxanthine + D-ribose in the cytosol. Inosine hydrolase (EC 3.2.2.8), encoded by ACP_RS12635.
- H2O + Hypoxanthine + NAD+ -> H+ + NADH + Xanthine in the cytosol. hypoxanthine dehydrogenase (EC 1.17.1.4), encoded by ACP_RS11045.
- phosphate + xanthosine <-> alpha-D-Ribose 1-phosphate + Xanthine in the cytosol. Purine-Nucleoside Phosphorylase (Xanthosine) (EC 2.4.2.-, 2.4.2.1), encoded by ACP_RS08270.
- Adenosine + phosphate <-> Adenine + alpha-D-Ribose 1-phosphate in the cytosol. Purine-Nucleoside Phosphorylase (Adenosine) (EC 2.4.2.1), encoded by ACP_RS08270.
- ATP + GDP <-> ADP + GTP in the cytosol. Nucleoside-Diphosphate Kinase (ATP:GDP) (EC 2.7.4.6), encoded by ACP_RS12455.
- H2O + Guanosine 3,5-bis(diphosphate) -> GDP + Diphosphate in the cytosol. guanosine-3,5-bis(diphosphate) 3-diphosphatase (EC 3.1.7.2), encoded by ACP_RS13745.
- ADP + Reduced thioredoxin -> dADP + H2O + Oxidized thioredoxin in the cytosol. Ribonucleoside-Diphosphate Reductase (ADP) (EC 1.17.4.1), encoded by ACP_RS10065 or ACP_RS10070.
- GDP + Reduced thioredoxin -> dGDP + H2O + Oxidized thioredoxin in the cytosol. Ribonucleoside-Diphosphate Reductase (GDP) (EC 1.17.4.1), encoded by ACP_RS10065 or ACP_RS10070.
- ATP + dGMP <-> ADP + dGDP in the cytosol. Deoxyguanylate Kinase (dGMP:ATP) (EC 2.7.4.12, 2.7.4.13, 2.7.4.8), encoded by ACP_RS02970.
- ATP + dGDP <-> ADP + dGTP in the cytosol. Nucleoside-Diphosphate Kinase (ATP:dGDP) (EC 2.7.4.6), encoded by ACP_RS12455.
- Reduced thioredoxin + UDP -> dUDP + H2O + Oxidized thioredoxin in the cytosol. Ribonucleoside-Diphosphate Reductase (UDP) (EC 1.17.4.1), encoded by ACP_RS10065 or ACP_RS10070.
- ATP + H+ + sulfate -> 5-adenylyl sulfate(2-) + Diphosphate in the cytosol. Sulfate Adenylyltransferase (EC 2.7.7.4), encoded by ACP_RS08650 or ACP_RS08645.
- 5-adenylyl sulfate(2-) + ATP -> ADP + H+ + Phosphoadenosine phosphosulfate in the cytosol. Adenylyl-Sulfate Kinase (EC 2.7.1.25), encoded by ACP_RS17655.
- ATP + UMP -> ADP + UDP in the cytosol. uridylate kinase (UMP) (EC 2.7.4.22), no gene assigned.
- H2O + xanthosine -> D-ribose + Xanthine in the cytosol. Xanthosine hydrolase (EC 3.2.2.8), encoded by ACP_RS12635.
- ATP + Deoxyguanosine -> ADP + dGMP + H+ in the cytosol. ATP:Deoxyguanosine 5-Phosphotransferase (EC 2.7.1.113), encoded by ACP_RS10720 and ACP_RS10720.
- Cytidine + ITP(3-) -> CMP + H+ + IDP(3-) in the cytosol. ITPcytidine 5-phosphotransferase (EC 2.7.4.14), encoded by ACP_RS10805 or ACP_RS09030.
- ATP + IDP(3-) <-> ADP + ITP(3-) in the cytosol. Nucleoside-Diphosphate Kinase (ATP:IDP) (EC 2.7.4.6), encoded by ACP_RS12455.

Genes: ACP_RS06840, ACP_RS04150, ACP_RS06165, ACP_RS16760, ACP_RS04355, ACP_RS14200, ACP_RS03495, ACP_RS07650, ACP_RS13215, ACP_RS07790, ACP_RS17655, ACP_RS10760, ACP_RS11665, ACP_RS08275, ACP_RS10805, ACP_RS09030, ACP_RS09410, ACP_RS09650, ACP_RS10720, ACP_RS15930, ACP_RS02970, ACP_RS14225, ACP_RS08270, ACP_RS08255, ACP_RS05325, ACP_RS12635, ACP_RS11045, ACP_RS15835, ACP_RS12455, ACP_RS13745, ACP_RS10065, ACP_RS10070, ACP_RS08650, ACP_RS08645

Subsystem: Nucleotide interconversion